One subsystem of Gut microbiome atlas model msp_1929, a genome-scale metabolic model of unclassified ML615J-28 Tenericutes (metagenomic species pangenome msp_1929): 12 reactions.
The model file names no subsystems; reactions are grouped by the subsystem or pathway that their identifiers have in BiGG, VMH, KEGG or MetaCyc, so a group may be only a fragment of its pathway.

reaction | equation | compartment | EC | gene rule | PMID
ATP:L-glutamate 5-phosphotransferase | ATP + L-Glutamate + H+ <=> ADP + L-Glutamyl 5-phosphate | cytosol | 2.7.2.11 | - | -
L-Arginine carboxy-lyase | L-Arginine + H+ => CO2 + Agmatine | cytosol | 4.1.1.19 | - | -
Agmatine amidinohydrolase | H2O + Agmatine => Urea + Putrescine | cytosol | 3.5.3.11 | - | -
Urea:carbon-dioxide ligase (ADP-forming) | ATP + Urea + H2CO3 => ADP + Phosphate + H+ + Allophanate | cytosol | 6.3.4.6 | - | -
Acetyl-CoA:alkane-alpha,omega-diamine N-acetyltransferase | Acetyl-CoA + Putrescine => CoA + H+ + N-Acetylputrescine | cytosol | 2.3.1.57 | - | -
Agmatine iminohydrolase | H2O + Agmatine => NH3 + N-Carbamoylputrescine | cytosol | 3.5.3.12 | - | -
N-Carbamoylputrescine amidohydrolase | H2O + 2 H+ + N-Carbamoylputrescine => CO2 + NH3 + Putrescine | cytosol | 3.5.1.53 | - | -
N2-Acetyl-L-ornithine amidohydrolase | H2O + N-Acetylornithine => Acetate + Ornithine | cytosol | 3.5.1.14, 3.5.1.16 | - | -
Carbamoyl-phosphate:L-ornithine carbamoyltransferase | Ornithine + Carbamoylphosphate => Phosphate + 2 H+ + Citrulline | cytosol | 2.1.3.3 | - | -
succinyl-CoA:L-arginine N2-succinyltransferase | L-Arginine + Succinyl-CoA => CoA + H+ + N2-Succinyl-L-arginine | cytosol | 2.3.1.109 | - | -
ATP:N-acetyl-L-glutamate 5-phosphotransferase | ATP + H+ + N-Acetyl-L-glutamate <=> ADP + n-acetylglutamyl-phosphate | cytosol | 2.7.2.8 | - | -
rxn05124 | H2O + O2 + gamma-L-Glutamylputrescine => NH3 + H2O2 + gamma-glutamyl-gamma-butyraldehyde | cytosol | 1.4.3.- | - | -

Subsystem: Arginine and proline metabolism